Organism: Tsukamurella asaccharolytica. Proteins placed by automatic annotation (unreviewed entries).

Member: phosphoenolpyruvate guanylyltransferase (EC 2.7.7.105). Genes: cofC (FK529_09885, A0A5C5RB12)
  phosphoenolpyruvate + GTP + H(+) = enolpyruvoyl-2-diphospho-5'-guanosine + diphosphate [RHEA:30519]

Pathway: coenzyme F420 biosynthesis (cofactor biosynthesis) in Tsukamurella asaccharolytica.
